A KEGG organism pathway
Organism: Escherichia coli BL21(DE3) (Prokaryotes > Bacteria > Enterobacteria > Escherichia)
Genes are placed on KEGG's reference pathway by orthology. The organism may not use every step.

## Genes
  mutS (B21_02548): mutS, subunit of MutHLS complex, methyl-directed mismatch repair [K03555]
  mutL (B21_03999): MutL, subunit of MutHLS complex, methyl-directed mismatch repair [K03572]
  mutH (B21_02640): mutH, subunit of MutHLS complex, methyl-directed mismatch repair [K03573]
  uvrD (B21_03638): DNA-dependent ATPase I and helicase II, subunit of UvrABC Nucleotide Excision Repair Complex [K03657; EC 5.6.2.4]
  sbcB (B21_01900): exonuclease I, 3'--> 5' specific; deoxyribophosphodiesterase [K01141; EC 3.1.11.1]
  xseA (B21_02363): exonuclease VII, large subunit, subunit of exonuclease VII [K03601; EC 3.1.11.6]
  xseB (B21_00374): exonuclease VII, small subunit, subunit of exonuclease VII [K03602; EC 3.1.11.6]
  exoX (B21_01803): exonuclease X [K10857; EC 3.1.11.-]
  recJ (B21_02687): recJ [K07462; EC 3.1.-.-]
  ybl164 (B21_03473): ybl164 [K03111]
  ssb (B21_03891): ssDNA-binding protein [K03111]
  dnaE (B21_00181): DNA polymerase III, alpha subunit, subunit of DNA polymerase III, core enzyme and DNA polymerase III, holoenzyme [K02337; EC 2.7.7.7]
  dnaN (B21_03528): dnaN, subunit of DNA polymerase III, beta subunit and DNA polymerase III, holoenzyme [K02338; EC 2.7.7.7]
  dnaX (B21_00426): DNA polymerase III, tau subunit, subunit of DNA polymerase III, tau subunit dimer and DNA polymerase III, holoenzyme [K02343; EC 2.7.7.7]
  holA (B21_00598): DNA polymerase III, delta subunit, subunit of DNA polymerase III, preinitiation complex and DNA polymerase III, holoenzyme [K02340; EC 2.7.7.7]
  holB (B21_01103): DNA polymerase III, delta prime subunit, subunit of DNA polymerase III, preinitiation complex and DNA polymerase III, holoenzyme [K02341; EC 2.7.7.7]
  dnaQ (B21_00213): DNA polymerase III, epsilon subunit, subunit of DNA polymerase III, core enzyme and DNA polymerase III, holoenzyme [K02342; EC 2.7.7.7]
  holE (B21_01801): DNA polymerase III, theta subunit, subunit of DNA polymerase III, core enzyme and DNA polymerase III, holoenzyme [K02345; EC 2.7.7.7]
  holC (B21_04089): DNA polymerase III, chi subunit, subunit of DNA polymerase III, preinitiation complex and DNA polymerase III, holoenzyme [K02339; EC 2.7.7.7]
  holD (B21_04213): DNA polymerase III, psi subunit, subunit of DNA polymerase III, preinitiation complex and DNA polymerase III, holoenzyme [K02344; EC 2.7.7.7]
  ligA (B21_02272): DNA ligase [K01972; EC 6.5.1.2]
  ligB (B21_03456): DNA ligase [K01972; EC 6.5.1.2]
  dam (B21_03191): DNA adenine methylase [K06223; EC 2.1.1.72]

The pathway described above: Mismatch repair - Escherichia coli BL21(DE3)
KEGG pathway ebe03430
Class: Genetic Information Processing > Replication and repair
